Organism: Ziziphus jujuba
Source: PlantRegMap
Method: promoter scan with the factor's binding motif, no further support

Genes with the motif in their promoter (694):
LOC107403273 LOC107403326 LOC107403349 LOC107403407 LOC107403458 LOC107403461 LOC107403462 LOC107403689 LOC107403709 LOC107403728 LOC107403761 LOC107403988 LOC107403994 LOC107404079 LOC107404090 LOC107404091 LOC107404101 LOC107404103 LOC107404116 LOC107404248 LOC107404286 LOC107404346 LOC107404364 LOC107404386 LOC107404406
LOC107404408 LOC107404443 LOC107404510 LOC107404576 LOC107404647 LOC107404651 LOC107404714 LOC107404731 LOC107404778 LOC107404899 LOC107404903 LOC107405018 LOC107405027 LOC107405172 LOC107405182 LOC107405187 LOC107405232 LOC107405237 LOC107405271 LOC107405292 LOC107405293 LOC107405351 LOC107405352 LOC107405358 LOC107405382
LOC107405383 LOC107405396 LOC107405505 LOC107405508 LOC107405515 LOC107405534 LOC107405557 LOC107405698 LOC107405731 LOC107405732 LOC107405755 LOC107405796 LOC107405826 LOC107405891 LOC107405981 LOC107405982 LOC107405983 LOC107405984 LOC107406045 LOC107406170 LOC107406213 LOC107406226 LOC107406257 LOC107406278 LOC107406283
LOC107406348 LOC107406376 LOC107406465 LOC107406485 LOC107406554 LOC107406594 LOC107406597 LOC107406627 LOC107406636 LOC107406794 LOC107406830 LOC107406942 LOC107407044 LOC107407063 LOC107407067 LOC107407070 LOC107407266 LOC107407295 LOC107407431 LOC107407463 LOC107407526 LOC107407561 LOC107407582 LOC107407612 LOC107407626
LOC107407641 LOC107407700 LOC107407702 LOC107407707 LOC107407708 LOC107407726 LOC107407734 LOC107407744 LOC107407757 LOC107407786 LOC107407787 LOC107407804 LOC107407832 LOC107407859 LOC107407873 LOC107407932 LOC107407960 LOC107408008 LOC107408028 LOC107408037 LOC107408141 LOC107408235 LOC107408334 LOC107408335 LOC107408340
LOC107408341 LOC107408360 LOC107408363 LOC107408364 LOC107408379 LOC107408396 LOC107408402 LOC107408408 LOC107408414 LOC107408426 LOC107408431 LOC107408503 LOC107408511 LOC107408518 LOC107408526 LOC107408555 LOC107408591 LOC107408799 LOC107408903 LOC107409080 LOC107409225 LOC107409393 LOC107409405 LOC107409432 LOC107409517
LOC107409523 LOC107410049 LOC107410105 LOC107410168 LOC107410205 LOC107410665 LOC107410855 LOC107410900 LOC107410963 LOC107410965 LOC107410996 LOC107411011 LOC107411022 LOC107411029 LOC107411039 LOC107411056 LOC107411167 LOC107411168 LOC107411184 LOC107411237 LOC107411242 LOC107411278 LOC107411374 LOC107411411 LOC107411425
LOC107411447 LOC107411460 LOC107411528 LOC107411619 LOC107411643 LOC107411726 LOC107411738 LOC107411821 LOC107411833 LOC107411841 LOC107411842 LOC107411843 LOC107411844 LOC107411849 LOC107411908 LOC107412019 LOC107412020 LOC107412025 LOC107412062 LOC107412077 LOC107412082 LOC107412089 LOC107412091 LOC107412183 LOC107412189
LOC107412246 LOC107412291 LOC107412309 LOC107412377 LOC107412426 LOC107412429 LOC107412498 LOC107412513 LOC107412594 LOC107412626 LOC107412751 LOC107412766 LOC107412793 LOC107412832 LOC107412862 LOC107412866 LOC107412875 LOC107412887 LOC107413103 LOC107413133 LOC107413239 LOC107413252 LOC107413258 LOC107413330 LOC107413354
LOC107413385 LOC107413393 LOC107413475 LOC107413476 LOC107413486 LOC107413509 LOC107413531 LOC107413736 LOC107413762 LOC107413822 LOC107413890 LOC107413900 LOC107413907 LOC107413945 LOC107414015 LOC107414082 LOC107414083 LOC107414084 LOC107414086 LOC107414112 LOC107414125 LOC107414158 LOC107414230 LOC107414238 LOC107414244
LOC107414248 LOC107414254 LOC107414262 LOC107414268 LOC107414320 LOC107414389 LOC107414583 LOC107414629 LOC107414850 LOC107414922 LOC107414923 LOC107414970 LOC107415012 LOC107415028 LOC107415167 LOC107415173 LOC107415281 LOC107415349 LOC107415418 LOC107415446 LOC107415498 LOC107415499 LOC107415501 LOC107415560 LOC107415589
LOC107415614 LOC107415623 LOC107415636 LOC107415686 LOC107415703 LOC107415742 LOC107415751 LOC107415772 LOC107415861 LOC107415868 LOC107415883 LOC107416069 LOC107416108 LOC107416168 LOC107416269 LOC107416299 LOC107416317 LOC107416378 LOC107416380 LOC107416446 LOC107416496 LOC107416522 LOC107416537 LOC107416571 LOC107416576
LOC107416662 LOC107416667 LOC107416689 LOC107416866 LOC107416977 LOC107417026 LOC107417212 LOC107417241 LOC107417259 LOC107417299 LOC107417315 LOC107417493 LOC107417503 LOC107417524 LOC107417532 LOC107417533 LOC107417567 LOC107417681 LOC107417694 LOC107417709 LOC107417712 LOC107417725 LOC107417726 LOC107417742 LOC107417774
LOC107417823 LOC107417986 LOC107418012 LOC107418066 LOC107418112 LOC107418122 LOC107418202 LOC107418395 LOC107418397 LOC107418438 LOC107418566 LOC107418591 LOC107418606 LOC107418623 LOC107418633 LOC107418689 LOC107418692 LOC107418791 LOC107418835 LOC107418932 LOC107418934 LOC107418940 LOC107418968 LOC107418970 LOC107418994
LOC107419136 LOC107419138 LOC107419169 LOC107419173 LOC107419180 LOC107419201 LOC107419209 LOC107419229 LOC107419230 LOC107419236 LOC107419266 LOC107419268 LOC107419269 LOC107419270 LOC107419295 LOC107419308 LOC107419433 LOC107419442 LOC107419451 LOC107419491 LOC107419567 LOC107419573 LOC107419579 LOC107419740 LOC107419806
LOC107419828 LOC107419870 LOC107420056 LOC107420107 LOC107420157 LOC107420202 LOC107420252 LOC107420261 LOC107420414 LOC107420424 LOC107420518 LOC107420553 LOC107420607 LOC107420635 LOC107420640 LOC107420684 LOC107420748 LOC107420831 LOC107420983 LOC107421011 LOC107421090 LOC107421110 LOC107421232 LOC107421233 LOC107421260
LOC107421343 LOC107421374 LOC107421453 LOC107421623 LOC107421686 LOC107421698 LOC107421721 LOC107421774 LOC107421868 LOC107421971 LOC107422032 LOC107422083 LOC107422127 LOC107422172 LOC107422310 LOC107422340 LOC107422343 LOC107422353 LOC107422354 LOC107422405 LOC107422406 LOC107422410 LOC107422426 LOC107422514 LOC107422524
LOC107422561 LOC107422636 LOC107422637 LOC107422667 LOC107422765 LOC107422772 LOC107422803 LOC107422858 LOC107422871 LOC107422957 LOC107422984 LOC107423020 LOC107423088 LOC107423102 LOC107423112 LOC107423147 LOC107423166 LOC107423192 LOC107423204 LOC107423220 LOC107423221 LOC107423225 LOC107423285 LOC107423342 LOC107423376
LOC107423426 LOC107423465 LOC107423528 LOC107423553 LOC107423629 LOC107423724 LOC107423732 LOC107423748 LOC107423757 LOC107423851 LOC107423879 LOC107424041 LOC107424042 LOC107424096 LOC107424105 LOC107424118 LOC107424125 LOC107424137 LOC107424149 LOC107424267 LOC107424465 LOC107424537 LOC107424652 LOC107424667 LOC107424668
LOC107424747 LOC107424796 LOC107424963 LOC107425070 LOC107425091 LOC107425117 LOC107425150 LOC107425216 LOC107425267 LOC107425305 LOC107425366 LOC107425393 LOC107425535 LOC107425825 LOC107425846 LOC107425892 LOC107425941 LOC107425969 LOC107426093 LOC107426143 LOC107426146 LOC107426208 LOC107426264 LOC107426302 LOC107426323
LOC107426332 LOC107426447 LOC107426518 LOC107426537 LOC107426557 LOC107426568 LOC107426572 LOC107426595 LOC107426614 LOC107426808 LOC107426846 LOC107426864 LOC107427029 LOC107427030 LOC107427037 LOC107427049 LOC107427118 LOC107427304 LOC107427317 LOC107427329 LOC107427347 LOC107427421 LOC107427492 LOC107427495 LOC107427560
LOC107427566 LOC107427574 LOC107427584 LOC107427622 LOC107427642 LOC107427755 LOC107427757 LOC107427792 LOC107427798 LOC107427800 LOC107427838 LOC107427839 LOC107427892 LOC107427922 LOC107428015 LOC107428025 LOC107428053 LOC107428068 LOC107428136 LOC107428167 LOC107428227 LOC107428235 LOC107428374 LOC107428429 LOC107428481
LOC107428514 LOC107428663 LOC107428712 LOC107428719 LOC107428737 LOC107428796 LOC107428878 LOC107429125 LOC107429166 LOC107429168 LOC107429172 LOC107429332 LOC107429345 LOC107429401 LOC107429422 LOC107429426 LOC107429566 LOC107429580 LOC107429607 LOC107429624 LOC107429645 LOC107429664 LOC107429680 LOC107429682 LOC107429729
LOC107429820 LOC107430113 LOC107430138 LOC107430186 LOC107430206 LOC107430284 LOC107430362 LOC107430364 LOC107430441 LOC107430514 LOC107430515 LOC107430562 LOC107430569 LOC107430646 LOC107430684 LOC107430757 LOC107430772 LOC107430794 LOC107430837 LOC107430866 LOC107431074 LOC107431077 LOC107431117 LOC107431243 LOC107431287
LOC107431327 LOC107431345 LOC107431471 LOC107431534 LOC107431558 LOC107431560 LOC107431676 LOC107431701 LOC107431907 LOC107432082 LOC107432116 LOC107432160 LOC107432164 LOC107432303 LOC107432364 LOC107432473 LOC107432493 LOC107432539 LOC107432541 LOC107432595 LOC107432679 LOC107432704 LOC107432779 LOC107432785 LOC107432880
LOC107432938 LOC107433062 LOC107433064 LOC107433117 LOC107433214 LOC107433356 LOC107433424 LOC107433445 LOC107433471 LOC107433494 LOC107433505 LOC107433515 LOC107433601 LOC107433632 LOC107433635 LOC107433660 LOC107433685 LOC107433807 LOC107433859 LOC107433877 LOC107433917 LOC107433937 LOC107433950 LOC107433958 LOC107433967
LOC107433982 LOC107434079 LOC107434124 LOC107434136 LOC107434215 LOC107434308 LOC107434392 LOC107434413 LOC107434558 LOC107434559 LOC107434572 LOC107434592 LOC107434628 LOC107434642 LOC107434653 LOC107434655 LOC107434661 LOC107434672 LOC107434790 LOC107434843 LOC107434899 LOC107435002 LOC107435013 LOC107435041 LOC107435074
LOC107435131 LOC107435197 LOC107435219 LOC107435223 LOC107435352 LOC107435401 LOC107435453 LOC107435551 LOC107435565 LOC107435571 LOC107435590 LOC107435654 LOC107435734 LOC107435774 LOC107435811 LOC107435812 TRNAF-GAA TRNAI-UAU TRNAR-CCG

Regulon: LOC107413278 targets
Product: NAC domain containing protein 52
